Pseudomonas fluorescens IMGN2

Carbohydrate-active enzymes of this genome, by CAZy family (locus or protein name [GenBank protein]).
Taxonomy ID: 294
Lineage: cellular organisms; Bacteria; Pseudomonadati; Pseudomonadota; Gammaproteobacteria; Pseudomonadales; Pseudomonadaceae; Pseudomonas; group; Pseudomonas fluorescens
Glycoside Hydrolases (GH) in 42 proteins; GlycosylTransferases (GT) in 51 proteins; Polysaccharide Lyases (PL) in 3 proteins; Carbohydrate Esterases (CE) in 4 proteins; Auxiliary Activitys (AA) in 2 proteins; Carbohydrate-Binding Modules (CBM) in 10 proteins

GH3 (4): WLF14_07275 (BglX) [WZV49925.1]; WLF14_20475 [WZV46644.1]; WLF14_05915 [WZV49658.1]; WLF14_08070 (NagZ) [WZV50077.1]
GH8 (1): WLF14_01775 (BcsZ) [WZV48887.1]
GH13 (5): WLF14_16720 [WZV45927.1]; WLF14_16530 (TreS) [WZV45892.1]; WLF14_13695 (TreS) [WZV51139.1]; WLF14_25245 (TreC) [WZV47538.1]; WLF14_13690 [WZV51138.1]
GH13+CBM20 (1): WLF14_04635 [WZV49413.1]
GH15 (1): WLF14_09950 [WZV50428.1]
GH17 (1): WLF14_09155 [WZV50288.1]
GH17+GT2 (1): WLF14_06620 [WZV49797.1]
GH19 (3): WLF14_14355 [WZV51267.1]; WLF14_18675 [WZV46305.1]; WLF14_06285 [WZV49731.1]
GH23 (5): WLF14_08005 [WZV50065.1]; WLF14_28310 [WZV48107.1]; WLF14_25225 (MltF) [WZV47534.1]; WLF14_08645 [WZV50188.1]; WLF14_23115 [WZV47137.1]
GH23+CBM50+CBM50 (1): WLF14_13360 [WZV51077.1]
GH33 (1): WLF14_25555 [WZV47597.1]
GH39 (1): WLF14_09895 [WZV50418.1]
GH50 (1): WLF14_06950 [WZV49861.1]
GH68 (1): WLF14_11535 [WZV50733.1]
GH73 (1): WLF14_22280 (FlgJ) [WZV46978.1]
GH77 (1): WLF14_16715 (MalQ) [WZV45926.1]
GH102 (1): WLF14_28615 [WZV48165.1]
GH103 (2): WLF14_26995 [WZV47863.1]; WLF14_27030 (MltB) [WZV47869.1]
GH186 (2): WLF14_02105 [WZV48950.1]; WLF14_06390 [WZV49751.1]
GHnc (4): WLF14_13155 [WZV51037.1]; WLF14_01430 [WZV48825.1]; WLF14_23625 (MltG) [WZV47235.1]; WLF14_27025 [WZV47868.1]
GT2 (14): WLF14_05325 (Alg8) [WZV49543.1]; WLF14_22805 [WZV47076.1]; WLF14_02505 [WZV49024.1]; WLF14_01765 (BcsA) [WZV48885.1]; WLF14_12410 [WZV50899.1]; WLF14_22850 [WZV47085.1]; WLF14_02715 [WZV49065.1]; WLF14_05900 [WZV49655.1]; WLF14_08465 [WZV50153.1]; WLF14_15150 [WZV51418.1]; WLF14_11435 [WZV50714.1]; WLF14_15920 (ArnC) [WZV45774.1]; WLF14_00955 (PgaC) [WZV48737.1]; WLF14_09915 [WZV50422.1]
GT4 (13): WLF14_09885 [WZV50416.1]; WLF14_08485 [WZV50157.1]; WLF14_22840 [WZV47083.1]; WLF14_24745 [WZV47444.1]; WLF14_09890 [WZV50417.1]; WLF14_02710 [WZV49064.1]; WLF14_08510 [WZV50162.1]; WLF14_12425 [WZV50902.1]; WLF14_08475 [WZV50155.1]; WLF14_02665 [WZV49055.1]; WLF14_09900 [WZV50419.1]; WLF14_08480 [WZV50156.1]; WLF14_25800 [WZV47641.1]
GT4+GT2 (1): WLF14_15165 [WZV51421.1]
GT5 (1): WLF14_16705 (GlgA) [WZV45924.1]
GT9 (2): WLF14_02660 (WaaC) [WZV49054.1]; WLF14_02655 (WaaF) [WZV49053.1]
GT19 (1): WLF14_06735 (LpxB) [WZV49819.1]
GT28 (1): WLF14_05120 (MurG) [WZV49503.1]
GT30 (1): WLF14_02765 (WaaA) [WZV49074.1]
GT35 (1): WLF14_02005 [WZV48931.1]
GT51 (5): WLF14_28945 (MtgA) [WZV48229.1]; WLF14_30650 (PbpC) [WZV48557.1]; WLF14_02305 [WZV48986.1]; WLF14_03470 (PbpC) [WZV51471.1]; WLF14_26090 (MrcB) [WZV47691.1]
GT83 (2): WLF14_15935 (ArnT) [WZV45777.1]; WLF14_20300 (ArnT) [WZV46612.1]
GT104 (1): WLF14_08765 (EarP) [WZV50212.1]
GT119 (2): WLF14_27035 (RodA) [WZV51605.1]; WLF14_05115 (FtsW) [WZV51486.1]
GT121 (1): WLF14_02720 [WZV51468.1]
GTnc (3): WLF14_13620 [WZV51124.1]; WLF14_22835 [WZV47082.1]; WLF14_15155 [WZV51419.1]
PL1 (1): WLF14_11530 (fragment) [WZV50732.1]
PL5 (1): WLF14_05295 [WZV49537.1]
PL7 (1): WLF14_28545 [WZV48151.1]
CE4 (1): WLF14_21840 (PuuE) [WZV46893.1]
CE4+GH153 (1): WLF14_00950 (PgaB) [WZV48736.1]
CE9 (1): WLF14_25195 (NagA) [WZV47529.1]
CE11 (1): WLF14_05150 (LpxC) [WZV49509.1]
AA10+CBM73 (2): WLF14_02360 (GbpA) [WZV48996.1]; WLF14_28300 [WZV48105.1]
CBM48+GH13 (3): WLF14_16730 (GlgX) [WZV45929.1]; WLF14_13700 (GlgB) [WZV51140.1]; WLF14_16710 (TreZ) [WZV45925.1]
CBM50 (3): WLF14_06820 [WZV49835.1]; WLF14_01650 (LysM) [WZV48866.1]; WLF14_02895 [WZV49100.1]